Regulon: Csa12g029880 targets
Species: Camelina sativa
Database: PlantRegMap
Method: promoter motif matches that lie in conserved elements or pass the FunTFBS conservation filter

Targets with a functional binding site (FunTFBS) (814):
Csa04g037470, Csa11g053680, Csa03g034640, Csa13g025040, Csa05g017510, Csa20g082130, Csa08g053610, Csa07g008420, Csa06g031080, Csa05g018220, Csa05g084690, Csa16g014250, Csa18g016020, Csa14g063190, Csa19g012300, Csa00633s110, Csa07g032980, Csa17g015710, Csa14g054260, Csa02g073710, Csa09g050650, Csa15g015700, Csa06g053070, Csa18g020930, Csa14g018480,
Csa03g025280, Csa15g015030, Csa04g051280, Csa16g049390, Csa13g022970, Csa03g015300, Csa20g001740, Csa04g042770, Csa05g032050, Csa04g050660, Csa09g088150, Csa20g006500, Csa02g065700, Csa17g029180, Csa09g080330, Csa20g001420, Csa16g026830, Csa07g054130, Csa15g015630, Csa15g079420, Csa09g042760, Csa09g067840, Csa09g068220, Csa11g014160, Csa06g039710,
Csa01g041830, Csa15g010980, Csa17g003700, Csa05g093960, Csa06g022700, Csa18g032050, Csa12g022780, Csa15g023210, Csa20g003360, Csa19g013050, Csa06g027970, Csa19g024380, Csa10g004380, Csa11g102570, Csa16g035700, Csa10g049170, Csa04g023830, Csa09g086230, Csa07g036090, Csa04g012480, Csa13g006950, Csa09g045450, Csa06g016800, Csa15g023440, Csa18g002170,
Csa08g053960, Csa18g040480, Csa14g027380, Csa01g033010, Csa13g007230, Csa09g084800, Csa02g058410, Csa05g018790, Csa20g081690, Csa13g048390, Csa18g037950, Csa05g093430, Csa15g010730, Csa08g059210, Csa05g001990, Csa14g045540, Csa16g043860, Csa14g055130, Csa12g042790, Csa09g087630, Csa06g047500, Csa01g039880, Csa12g051650, Csa19g015510, Csa16g041770,
Csa05g044420, Csa14g018780, Csa07g033680, Csa12g016490, Csa17g020340, Csa13g043170, Csa19g024500, Csa19g013470, Csa08g013710, Csa10g018630, Csa01g024350, Csa12g084150, Csa11g104630, Csa19g010030, Csa09g091710, Csa02g074550, Csa11g103290, Csa08g023220, Csa07g054110, Csa20g015520, Csa15g016330, Csa04g044390, Csa07g053380, Csa08g053490, Csa06g053380,
Csa06g033680, Csa17g078800, Csa08g005170, Csa13g036210, Csa19g012840, Csa07g040150, Csa09g078820, Csa04g026330, Csa13g019560, Csa09g098870, Csa08g011180, Csa16g040440, Csa08g006310, Csa15g043070, Csa03g019480, Csa01g012590, HTA10, Csa01g010240, Csa01g022120, Csa09g051080, Csa01g003020, Csa05g003610, Csa11g039900, Csa09g062160, Csa01g005300,
Csa15g020810, Csa08g053540, Csa01g010200, Csa13g002670, Csa20g031900, Csa20g017380, Csa04g042410, Csa12g022690, Csa08g004430, Csa04g052390, Csa10g021610, Csa05g093710, Csa04g015320, Csa18g034900, NOGC1, Csa03g015290, Csa14g021310, Csa12g026370, Csa08g007620, Csa20g012600, Csa10g026610, Csa09g095880, Csa19g006740, Csa08g020140, Csa16g043630,
Csa01g011150, Csa18g023450, Csa19g023960, Csa20g020810, Csa17g024430, Csa12g030210, Csa16g050390, Csa05g002600, Csa17g029080, Csa19g016700, Csa07g053170, Csa11g101420, Csa09g069740, Csa08g059260, Csa01g044600, Csa08g023210, Csa20g008360, Csa20g016350, Csa19g013870, Csa17g020360, Csa02g043390, Csa03g053780, Csa04g029130, Csa13g054260, Csa15g047200,
Csa07g059730, Csa03g015010, Csa04g057860, Csa16g056740, Csa05g093180, Csa16g044850, Csa11g011840, Csa16g057180, Csa13g018320, Csa19g048940, Csa10g010980, Csa09g004710, Csa17g094750, Csa05g009250, Csa05g005620, Csa02g058160, Csa17g078890, Csa20g006210, Csa19g027550, Csa06g016780, Csa14g018800, Csa19g054730, Csa07g004010, Csa02g011000, Csa19g015950,
Csa06g020420, Csa07g023920, Csa17g012030, Csa01g022860, Csa19g021470, Csa05g015380, Csa03g009740, Csa05g003140, Csa18g039360, Csa11g014990, Csa06g025880, Csa09g078810, Csa03g012020, Csa20g002850, Csa08g011190, Csa19g022340, Csa04g050600, Csa09g041040, Csa15g047100, Csa12g013390, Csa15g010860, Csa15g076790, Csa10g032310, Csa01g036760, Csa09g053060,
Csa05g018990, Csa08g013820, Csa15g023060, Csa13g031140, Csa05g001680, Csa17g023480, Csa14g022050, Csa18g023970, Csa11g087680, Csa18g024320, Csa14g021780, Csa07g064090, Csa11g035450, Csa06g010180, Csa10g018610, Csa16g003100, Csa17g034620, Csa10g002910, Csa07g063190, Csa17g048750, Csa12g003040, Csa07g001450, Csa04g051860, Csa05g016260, Csa08g057340,
Csa18g033180, Csa03g053070, Csa19g033420, Csa11g093510, Csa07g026230, Csa11g093770, Csa20g002380, Csa19g022890, Csa07g056550, Csa20g039570, Csa16g041840, Csa06g052500, Csa20g021570, Csa07g054400, Csa04g018160, Csa10g020950, Csa02g065780, Csa12g004640, Csa02g074880, Csa20g025720, Csa09g050640, Csa19g057820, Csa06g049780, Csa01g012890, Csa04g029190,
Csa03g028130, Csa01g020120, Csa10g004590, Csa14g054310, Csa04g047800, Csa08g022940, Csa18g038710, Csa12g057670, Csa13g017070, Csa20g027020, Csa02g074870, Csa07g012480, Csa09g084470, Csa12g009580, Csa17g015210, Csa18g039650, Csa01g019840, Csa03g060870, Csa19g003300, Csa05g094330, Csa05g075010, Csa09g077550, Csa13g018310, Csa14g036350, Csa07g004220,
Csa19g015960, Csa16g028110, Csa09g062030, Csa06g041420, Csa19g031290, Csa03g036990, Csa07g047210, Csa02g073700, Csa16g015720, Csa14g021770, Csa20g021170, Csa06g033710, Csa05g014760, Csa06g020310, Csa19g016020, Csa02g043420, Csa12g033780, Csa01g027510, Csa06g050540, Csa06g053500, Csa19g024540, Csa07g053390, Csa11g020360, Csa11g012690, Csa09g042750,
Csa07g029730, Csa14g002980, Csa10g027300, Csa14g051360, Csa19g005130, Csa11g102170, Csa13g001620, Csa04g062030, Csa16g001640, Csa12g002010, Csa11g083130, Csa09g096900, Csa09g062840, Csa03g019090, Csa06g046740, Csa02g072320, Csa13g056390, Csa08g054130, Csa18g036870, Csa10g013980, Csa11g088340, Csa06g022340, Csa03g061950, Csa01g010350, Csa07g017780,
Csa07g064910, Csa11g030600, Csa03g010830, Csa15g072470, Csa13g031470, Csa10g017240, Csa15g015640, Csa13g008140, Csa08g007890, Csa19g013890, Csa15g001740, Csa04g034080, Csa13g055180, Csa08g006510, Csa15g012790, Csa09g070460, Csa08g063020, Csa18g034970, Csa02g057620, Csa04g034090, Csa02g035200, Csa08g013810, Csa09g088740, Csa09g086970, Csa09g068660,
Csa08g001170, Csa14g010070, Csa04g066340, Csa13g001310, Csa14g014760, Csa11g064060, Csa14g014420, Csa09g098780, Csa05g006060, Csa16g055460, Csa13g024670, Csa04g035170, Csa18g032960, Csa20g054040, Csa02g007510, Csa07g051510, Csa20g056000, Csa02g007520, Csa06g006980, Csa17g023220, Csa12g046680, Csa13g025050, Csa03g029760, Csa19g002820, Csa05g016380,
Csa12g002000, Csa09g088610, Csa05g083360, Csa09g085440, Csa15g005540, Csa11g016130, Csa12g057660, Csa11g055780, Csa13g012000, Csa01g012900, Csa02g073020, Csa09g052090, Csa18g012600, Csa15g041840, Csa18g026540, Csa06g030710, Csa05g011060, Csa16g046230, Csa07g032740, Csa02g051080, Csa09g081330, Csa13g050260, Csa19g035540, Csa19g007170, Csa20g017900,
Csa04g050030, Csa16g049190, Csa19g002800, Csa08g061710, Csa04g063110, Csa10g048970, Csa20g015700, Csa10g004570, Csa17g099130, Csa18g010920, Csa01g001220, Csa17g025500, Csa18g022410, Csa08g005360, Csa20g063060, Csa14g064530, Csa14g002790, Csa03g034150, Csa09g059450, Csa08g039000, Csa02g055660, Csa04g047580, Csa13g019790, Csa20g027010, Csa19g024370,
Csa11g053360, Csa13g003260, Csa11g073540, Csa01g041360, Csa02g068610, Csa16g042260, Csa00532s140, Csa02g020460, Csa08g058370, Csa12g017190, Csa03g029490, Csa10g002900, Csa12g029970, Csa16g028370, Csa15g034670, Csa05g094000, Csa05g022870, Csa02g001980, Csa09g081480, Csa12g004810, Csa09g080220, Csa15g001750, Csa14g042610, Csa11g088990, Csa20g015530,
Csa19g016650, Csa20g001840, Csa06g053210, Csa13g029120, Csa09g080230, Csa11g093780, Csa15g017590, Csa09g087960, Csa14g011270, Csa17g021290, Csa06g020130, Csa01g025310, Csa14g025510, Csa11g058780, Csa18g028300, Csa06g046750, Csa04g029300, Csa07g050690, Csa02g053340, Csa16g001380, Csa13g022850, Csa06g028070, Csa06g023690, Csa02g055020, Csa03g018600,
Csa08g061270, Csa07g050330, Csa05g002140, Csa12g020850, Csa16g003930, Csa16g039690, Csa09g048520, Csa15g073810, Csa16g015680, Csa16g039680, Csa18g005880, Csa05g081310, Csa05g008770, Csa12g029950, Csa11g030740, Csa11g072000, Csa11g090200, Csa13g052850, Csa05g016790, Csa10g001870, Csa16g008110, Csa07g014710, Csa10g015520, Csa06g037780, Csa05g063400,
Csa17g015720, Csa20g042720, Csa20g041190, Csa11g071990, Csa02g064520, Csa02g049270, Csa07g063550, Csa20g066790, Csa08g059250, Csa16g027410, Csa05g092590, Csa02g060050, Csa19g034320, Csa07g047850, Csa02g074560, Csa15g010220, Csa19g028650, Csa09g042470, Csa13g002140, Csa07g050960, Csa07g051990, Csa06g038450, Csa09g051070, Csa15g020120, Csa17g025020,
Csa03g023180, Csa17g099020, Csa09g084130, Csa09g021280, Csa15g027880, Csa13g031460, Csa03g007300, Csa13g011990, Csa17g034890, Csa01g032430, Csa05g004050, Csa16g039540, Csa20g016710, Csa09g009220, Csa06g037970, Csa11g011020, Csa20g032130, Csa05g038370, Csa17g010800, Csa09g081490, Csa11g003200, Csa08g054350, Csa03g001840, Csa09g088630, Csa01g044800,
Csa20g015880, Csa12g045530, Csa09g080320, Csa20g040910, Csa13g021550, Csa11g028270, Csa13g002400, Csa01g001710, Csa19g026610, Csa02g011290, Csa04g059380, Csa18g029660, Csa04g023790, Csa16g044420, Csa06g022690, Csa06g028200, Csa13g016110, Csa19g026800, Csa05g042040, Csa03g059970, Csa11g104830, Csa02g002100, Csa12g014300, Csa07g026550, Csa13g017460,
Csa04g039650, Csa20g066800, Csa10g032350, Csa18g033260, Csa10g025060, Csa08g054340, Csa18g039440, Csa20g002080, Csa15g015150, Csa15g046840, Csa01g044810, Csa01g009210, Csa14g002800, Csa11g008910, Csa06g023670, Csa08g054860, Csa18g037260, Csa15g023430, Csa03g034140, Csa16g038380, Csa19g016680, Csa05g095540, Csa11g093730, Csa01g007390, Csa09g086450,
Csa09g098210, Csa01g019710, Csa04g066120, Csa18g038930, Csa17g021420, Csa15g005970, Csa09g062890, Csa07g033980, Csa03g027080, Csa04g029410, Csa02g073030, Csa11g001340, Csa12g025550, Csa01g010370, Csa05g009970, Csa04g035440, Csa04g039760, Csa10g015960, Csa05g023660, Csa13g011110, Csa11g092590, Csa05g095310, Csa19g001170, Csa04g029420, Csa19g024120,
Csa15g016320, Csa03g011230, Csa11g100220, Csa06g053710, Csa16g026850, Csa05g032160, Csa10g008100, Csa01g018680, Csa08g015900, Csa01g029570, Csa11g020370, Csa17g022750, Csa06g040920, Csa10g042470, Csa08g007170, Csa04g051050, Csa15g010970, Csa18g026550, Csa10g042480, Csa06g001520, Csa16g003920, Csa16g015730, Csa20g031790, Csa14g018470, Csa05g081660,
Csa13g022960, Csa13g011500, Csa03g024090, Csa19g020490, Csa15g012810, Csa01g028270, Csa17g001830, Csa17g015440, Csa19g007360, Csa11g004900, Csa11g039960, Csa13g014050, Csa13g054270, Csa07g036360, Csa15g015320, Csa20g031910, Csa02g057610, Csa06g007420, Csa16g023580, Csa11g088330, Csa07g040420, Csa02g040650, Csa07g008630, Csa01g012960, Csa02g074640,
Csa16g002930, Csa10g002880, Csa13g013420, Csa02g065790, Csa04g065710, Csa08g044350, Csa08g053100, Csa06g021120, Csa09g011840, Csa09g079020, Csa08g052440, Csa09g098790, Csa03g017040, Csa09g061550, Csa10g049150, Csa16g023720, Csa18g042210, Csa07g065560, Csa13g056700, Csa10g018860, Csa17g075380, Csa20g006510, Csa03g002790, Csa15g026830, Csa07g016270,
Csa01g016370, Csa13g014650, Csa12g018130, Csa07g045830, Csa13g001170, Csa03g019450, Csa14g016600, Csa11g012040, Csa08g062910, Csa17g080570, Csa12g057740, Csa10g027490, Csa11g103370, Csa12g001490, Csa03g026050, Csa18g039640, Csa16g053180, Csa19g052220, Csa04g051060, Csa05g016810, Csa11g089540, Csa17g003830, Csa06g040200, Csa14g002510, Csa02g065410,
Csa17g020880, Csa12g009790, Csa18g033250, Csa11g092600, Csa10g051720, Csa07g052750, Csa15g023550, Csa19g058390, Csa14g014430, AGP17, Csa11g088900, Csa20g023260, Csa18g010910, Csa13g019550, Csa13g001870, Csa06g039160, Csa09g047790, Csa19g002810, Csa20g013000, Csa11g102770, Csa20g002860, Csa15g007930, Csa11g078660, Csa09g097010, Csa19g001160,
Csa14g030460, Csa06g040210, Csa13g021560, Csa08g054840, Csa17g023230, Csa13g017920, Csa01g012330, Csa02g049630, Csa20g025730, Csa06g047130, Csa11g102780, Csa14g025500, Csa15g012820, Csa18g002580
